Vitamin B6 metabolism - Parvularcula bermudensis
KEGG pathway pbr00750
Organism: Parvularcula bermudensis (Prokaryotes > Bacteria > Alphaproteobacteria > Parvularcula)
Projected from a reference pathway through KEGG orthologs, so not all of it need apply to this organism.
Only part of this genome's gene assignments is listed here.
Class: Metabolism > Metabolism of cofactors and vitamins

Pyridoxal phosphate biosynthesis, erythrose-4P => pyridoxal-P (module M00124, partly present)
1. D-Erythrose 4-phosphate <=> 4-Phospho-D-erythronate. Reaction R01825.
2. 4-Phospho-D-erythronate <=> 2-Oxo-3-hydroxy-4-phosphobutanoate. Reaction R04210.
3. 2-Oxo-3-hydroxy-4-phosphobutanoate <=> O-Phospho-4-hydroxy-L-threonine. O-Phospho-4-hydroxy-L-threonine + 2-Oxoglutarate <=> 2-Oxo-3-hydroxy-4-phosphobutanoate + L-Glutamate (R05085, EC 2.6.1.52). Catalysed by phosphoserine aminotransferase: PB2503_01822.
4. O-Phospho-4-hydroxy-L-threonine => 2-Amino-3-oxo-4-phosphonooxybutyrate. O-Phospho-4-hydroxy-L-threonine + NAD+ <=> 2-Amino-3-oxo-4-phosphonooxybutyrate + NADH + H+ (R05681, EC 1.1.1.262). Catalysed by 4-hydroxythreonine-4-phosphate dehydrogenase: PB2503_02332.
5. 2-Amino-3-oxo-4-phosphonooxybutyrate => 3-Amino-2-oxopropyl phosphate. 2-Amino-3-oxo-4-phosphonooxybutyrate <=> 3-Amino-2-oxopropyl phosphate + CO2 (R07406, EC 1.1.1.262). Catalysed by 4-hydroxythreonine-4-phosphate dehydrogenase: PB2503_02332.
6. 3-Amino-2-oxopropyl phosphate => Pyridoxine phosphate. 3-Amino-2-oxopropyl phosphate + 1-Deoxy-D-xylulose 5-phosphate <=> Pyridoxine phosphate + Orthophosphate + 2 H2O (R05838, EC 2.6.99.2). Catalysed by pyridoxine 5-phosphate synthase: PB2503_08379.
7. Pyridoxine phosphate => Pyridoxal phosphate. Pyridoxine phosphate + Oxygen <=> Hydrogen peroxide + Pyridoxal phosphate (R00278, EC 1.4.3.5). Catalysed by pyridoxamine 5'-phosphate oxidase: PB2503_12139, PB2503_12874.

Further reactions
O-Phospho-4-hydroxy-L-threonine => 4-Hydroxy-L-threonine. O-Phospho-4-hydroxy-L-threonine + H2O <=> 4-Hydroxy-L-threonine + Orthophosphate (R05086, EC 4.2.3.1). Catalysed by threonine synthase: PB2503_06707.
Pyridoxine <=> Pyridoxal. Pyridoxine + Oxygen <=> Pyridoxal + Hydrogen peroxide (R01711, EC 1.4.3.5). Catalysed by pyridoxamine 5'-phosphate oxidase: PB2503_12139, PB2503_12874.
Pyridoxamine phosphate => Pyridoxal phosphate. Pyridoxamine phosphate + H2O + Oxygen <=> Pyridoxal phosphate + Ammonia + Hydrogen peroxide (R00277, EC 1.4.3.5). Catalysed by pyridoxamine 5'-phosphate oxidase: PB2503_12139, PB2503_12874.
Pyridoxamine <=> Pyridoxal. Pyridoxamine + H2O + Oxygen <=> Pyridoxal + Ammonia + Hydrogen peroxide (R01710, EC 1.4.3.5). Catalysed by pyridoxamine 5'-phosphate oxidase: PB2503_12139, PB2503_12874.
